One subsystem of 699240.12 (emmamglass/Bacterial_Pathogens_GENRE_Database), a genome-scale metabolic model of Candidatus Lachnocurva vaginae: 4 reactions and 5 genes.
The model file names no subsystems; reactions are grouped by the subsystem or pathway that their identifiers have in BiGG, VMH, KEGG or MetaCyc, so a group may be only a fragment of its pathway.
The model names genes by KEGG entries, such as kci:CKCE_0405. These are probably homologs, not this organism's own genes.

1. Aspartate-Semialdehyde Dehydrogenase, EC 1.2.1.11
   4-Phospho-L-aspartate + NADPH + H+ <-> L-Aspartate4-semialdehyde + NADP + Phosphate  (cytosol)
   Genes: kci:CKCE_0405

2. L-Serine Ammonia-Lyase, EC 4.2.1.13, 4.3.1.17, 4.3.1.19
   L-Serine -> NH3 + Pyruvate  (cytosol)
   Genes: phar:NCTC13077_01553 or phar:NCTC13077_01554

3. 5,10-Methylenetetrahydrofolate:glycine hydroxymethyltransferase, EC 2.1.2.1
   L-Serine + Tetrahydrofolate <-> H2O + Glycine + 5-10-Methylenetetrahydrofolate  (cytosol)
   Genes: fnc:HMPREF0946_01282

4. Creatine amidinohydrolase, EC 3.5.3.3
   Creatine + H2O -> Sarcosine + Urea  (cytosol)
   Genes: psni:NIBR502771_07965

Genes: kci:CKCE_0405, phar:NCTC13077_01553, phar:NCTC13077_01554, fnc:HMPREF0946_01282, psni:NIBR502771_07965

Subsystem: Glycine, serine and threonine metabolism